MapMan bin: Protein biosynthesis > aminoacyl-tRNA synthetase activities > tyrosine-tRNA ligase
Species: Zostera marina
Database: MapMan bin assignment (PLAZA 5.0)
Identifier: 17.2.21
Parent bin: Protein biosynthesis > aminoacyl-tRNA synthetase activities

Genes assigned to this bin (1):
- Zosma05g00470
